EMBL GEMs Peptoniphilus rhinitidis 1 13: Nucleotide Salvage Pathway
Organism: Peptoniphilus rhinitidis 1 13
82 reactions and 29 genes.
The model file names no subsystems; reactions are grouped by the subsystem or pathway that their identifiers have in BiGG, VMH, KEGG or MetaCyc, so a group may be only a fragment of its pathway.

1. Adenylate kinase (ADK1), EC 2.7.4.3
   AMP + ATP <=> 2 ADP  (cytosol)
   Genes: WP_010244361.1

2. Adentylate kinase (GTP) (ADK3), EC 2.7.4.4
   AMP + GTP <=> ADP + GDP  (cytosol)
   Genes: WP_010244361.1

3. ATP amine hydrolysis (spontaneous) (ATPHs), EC 3.5.4.18
   ATP + H+ + H2O => ITP + Ammonium  (cytosol)
   Genes: none (spontaneous)

4. Adentylate kinase (ITP) (ADK4)
   AMP + ITP <=> ADP + IDP  (cytosol)
   Genes: WP_010244361.1

5. Nucleoside-triphosphatase (ITP) (NTP10), EC 3.6.1.5
   H2O + ITP => H+ + IDP + Phosphate  (cytosol)
   Genes: WP_010244696.1

6. Nucleoside triphosphate pyrophosphorylase (itp) (NTPP9), EC 3.6.1.8
   H2O + ITP => H+ + IMP + Diphosphate  (cytosol)
   Genes: WP_010244342.1 or WP_010247159.1

7. 5'-nucleotidase (IMP) (NTD11), EC 3.1.3.5
   H2O + IMP => Inosine + Phosphate  (cytosol)
   Genes: WP_010245238.1

8. Purine-nucleoside phosphorylase (Inosine) (PUNP5), EC 2.4.2.15
   Inosine + Phosphate <=> Hypoxanthine + Alpha-D-Ribose 1-phosphate  (cytosol)
   Genes: WP_010242168.1

9. Hypoxanthine phosphoribosyltransferase (Hypoxanthine) (HXPRT), EC 2.4.2.8
   Hypoxanthine + 5-Phospho-alpha-D-ribose 1-diphosphate => IMP + Diphosphate  (cytosol)
   Genes: WP_010244328.1

10. Purine-nucleoside phosphorylase (Deoxyinosine) (PUNP6), EC 2.4.2.4
   Deoxyinosine + Phosphate <=> 2-Deoxy-D-ribose 1-phosphate + Hypoxanthine  (cytosol)
   Genes: WP_010242168.1

11. Deoxyuridine phosphorylase (DURIPP), EC 2.4.2.4
   Deoxyuridine + Phosphate <=> 2-Deoxy-D-ribose 1-phosphate + Uracil  (cytosol)
   Genes: WP_010242168.1 or WP_010242169.1

12. Purine-nucleoside phosphorylase (Deoxyadenosine) (PUNP2), EC 2.4.2.1
   Deoxyadenosine + Phosphate <=> 2-Deoxy-D-ribose 1-phosphate + Adenine  (cytosol)
   Genes: WP_010242168.1

13. Purine-nucleoside phosphorylase (Deoxyguanosine) (PUNP4), EC 2.4.2.4
   Deoxyguanosine + Phosphate <=> 2-Deoxy-D-ribose 1-phosphate + Guanine  (cytosol)
   Genes: WP_010242168.1

14. Thymidine phosphorylase (TMDPP), EC 2.4.2.4
   Phosphate + Thymidine <=> 2-Deoxy-D-ribose 1-phosphate + Thymine  (cytosol)
   Genes: WP_010242169.1

15. Guanine phosphoribosyltransferase (GUAPRT), EC 2.4.2.8
   Guanine + 5-Phospho-alpha-D-ribose 1-diphosphate => GMP + Diphosphate  (cytosol)
   Genes: WP_010244328.1 or WP_010244591.1

16. Guanylate kinase (GMP:ATP) (GK1), EC 2.7.4.8
   ATP + GMP <=> ADP + GDP  (cytosol)
   Genes: WP_010244730.1 or WP_010248380.1

17. 5'-nucleotidase (GMP) (NTD9), EC 3.1.3.5
   GMP + H2O => Guanosine + Phosphate  (cytosol)
   Genes: WP_010245238.1

18. Purine-nucleoside phosphorylase (Guanosine) (PUNP3), EC 2.4.2.15
   Guanosine + Phosphate <=> Guanine + Alpha-D-Ribose 1-phosphate  (cytosol)
   Genes: WP_010242168.1

19. Purine-nucleoside phosphorylase (Adenosine) (PUNP1), EC 2.4.2.1
   Adenosine + Phosphate <=> Adenine + Alpha-D-Ribose 1-phosphate  (cytosol)
   Genes: WP_010242168.1

20. Adenine deaminase (ADD), EC 3.5.4.2
   Adenine + H+ + H2O => Hypoxanthine + Ammonium  (cytosol)
   Genes: WP_010245111.1

21. Adenine phosphoribosyltransferase (ADPT), EC 2.4.2.8
   Adenine + 5-Phospho-alpha-D-ribose 1-diphosphate => AMP + Diphosphate  (cytosol)
   Genes: WP_010244591.1

22. Purine-nucleoside phosphorylase (Xanthosine) (PUNP7), EC 2.4.2.1
   Phosphate + Xanthosine <=> Alpha-D-Ribose 1-phosphate + Xanthine  (cytosol)
   Genes: WP_010242168.1

23. Pyrimidine-nucleoside phosphorylase (uracil) (PYNP2r), EC 2.4.2.3
   Phosphate + Uridine <=> Alpha-D-Ribose 1-phosphate + Uracil  (cytosol)
   Genes: WP_010242169.1

24. Uracil phosphoribosyltransferase (UPPRT), EC 2.4.2.9
   5-Phospho-alpha-D-ribose 1-diphosphate + Uracil => Diphosphate + UMP  (cytosol)
   Genes: WP_010248147.1

25. 5'-nucleotidase (UMP) (NTD2), EC 3.1.3.5
   H2O + UMP => Phosphate + Uridine  (cytosol)
   Genes: WP_010245238.1

26. Uridine kinase  ATPUridine (URIK1), EC 2.7.1.48
   ATP + Uridine => ADP + H+ + UMP  (cytosol)
   Genes: WP_010244167.1

27. UMP kinase (UMPK), EC 2.7.4.4
   ATP + UMP <=> ADP + UDP  (cytosol)
   Genes: WP_010242184.1 or WP_010242411.1

28. Uridine kinase (GTP:Uridine) (URIK2), EC 2.7.1.48
   GTP + Uridine => GDP + H+ + UMP  (cytosol)
   Genes: WP_010244167.1

29. Xanthine phosphoribosyltransferase (XPPT), EC 2.4.2.8
   5-Phospho-alpha-D-ribose 1-diphosphate + Xanthine => Diphosphate + Xanthosine 5'-phosphate  (cytosol)
   Genes: WP_010242070.1

30. 5'-nucleotidase (XMP) (NTD10), EC 3.1.3.5
   H2O + Xanthosine 5'-phosphate => Phosphate + Xanthosine  (cytosol)
   Genes: WP_010245238.1

31. Cytosine deaminase (CSND), EC 3.5.4.1
   Cytosine + H+ + H2O => Ammonium + Uracil  (cytosol)
   Genes: WP_010246825.1

32. Cytidylate kinase (CMP) (CYTK1), EC 2.7.4.25
   ATP + CMP <=> ADP + CDP  (cytosol)
   Genes: WP_010242184.1

33. Ribonucleoside-diphosphate reductase (CDP) (RNDR3), EC 1.17.4.1
   CDP + Reduced thioredoxin => DCDP + H2O + Oxidized thioredoxin  (cytosol)
   Genes: WP_010245271.1 and WP_010245274.1

34. Cytidylate kinase (dCMP) (CYTK2), EC 2.7.4.25
   ATP + DCMP <=> ADP + DCDP  (cytosol)
   Genes: WP_010242184.1

35. GTP amine hydrolysis (spontaneous) (GTPHs)
   GTP + H+ + H2O => Ammonium + XTP  (cytosol)
   Genes: none (spontaneous)

36. Nucleoside triphosphate pyrophosphorylase (xtp) (NTPP11), EC 3.6.1.66
   H2O + XTP => H+ + Diphosphate + Xanthosine 5'-phosphate  (cytosol)
   Genes: WP_010247159.1

37. Nucleoside-diphosphate kinase (ATP:UDP) (NDPK2), EC 2.7.4.6
   ATP + UDP <=> ADP + UTP  (cytosol)

38. Nucleoside triphosphate pyrophosphorylase (utp) (NTPP8), EC 3.6.1.8
   H2O + UTP => H+ + Diphosphate + UMP  (cytosol)
   Genes: WP_010244342.1

39. Ribonucleoside triphosphate reductase  UTP (RNTR4), EC 1.17.4.2
   Reduced thioredoxin + UTP => DUTP + H2O + Oxidized thioredoxin  (cytosol)
   Genes: WP_010246133.1

40. DUTP diphosphatase (DUTPDP), EC 3.6.1.23
   DUTP + H2O => DUMP + H+ + Diphosphate  (cytosol)
   Genes: WP_010242392.1

41. 5'-nucleotidase (dUMP) (NTD1), EC 3.1.3.89
   DUMP + H2O => Deoxyuridine + Phosphate  (cytosol)
   Genes: WP_010245238.1

42. Deoxyuridine kinase (ATP:Deoxyuridine) (DURIK1), EC 2.7.1.21
   ATP + Deoxyuridine => ADP + DUMP + H+  (cytosol)
   Genes: WP_010246970.1

43. Thymidylate synthase (TMDS), EC 2.1.1.45
   DUMP + 5,10-Methylenetetrahydrofolate => 7,8-Dihydrofolate + DTMP  (cytosol)
   Genes: WP_010244513.1

44. DTMP kinase (DTMPK), EC 2.7.4.9
   ATP + DTMP <=> ADP + DTDP  (cytosol)
   Genes: WP_010242702.1

45. Nucleoside-diphosphate kinase (ATP:dTDP) (NDPK4), EC 2.7.4.6
   ATP + DTDP <=> ADP + DTTP  (cytosol)

46. Nucleoside triphosphate pyrophosphorylase (dttp) (NTPP7), EC 3.6.1.19
   DTTP + H2O => DTMP + H+ + Diphosphate  (cytosol)
   Genes: WP_010244342.1

47. 5'-nucleotidase (dTMP) (NTD5), EC 3.1.3.89
   DTMP + H2O => Phosphate + Thymidine  (cytosol)
   Genes: WP_010245238.1

48. Thymidine kinase (ATP:thymidine) (TMDK1), EC 2.7.1.21
   ATP + Thymidine => ADP + DTMP + H+  (cytosol)
   Genes: WP_010246970.1

49. Uridylate kinase (dUMP) (URIDK2r), EC 2.7.4.9
   ATP + DUMP <=> ADP + DUDP  (cytosol)
   Genes: WP_010242184.1 or WP_010242411.1 or WP_010242702.1

50. Nucleoside-diphosphate kinase (ATP:dUDP) (NDPK6), EC 2.7.4.6
   ATP + DUDP <=> ADP + DUTP  (cytosol)

51. Nicotinate-nucleotide adenylyltransferase (NNATr), EC 2.7.7.18
   ATP + H+ + Nicotinate D-ribonucleotide <=> Deamino-NAD+ + Diphosphate  (cytosol)
   Genes: WP_010243058.1

52. 5'-nucleotidase (CMP) (NTD4), EC 3.1.3.91
   CMP + H2O => Cytidine + Phosphate  (cytosol)
   Genes: WP_010245238.1

53. Cytidine deaminase (CYTD), EC 3.5.4.5
   Cytidine + H+ + H2O => Ammonium + Uridine  (cytosol)
   Genes: WP_010244783.1

54. ATP:cytidine 5'-phosphotransferase (CYTDK1), EC 2.7.1.48
   ATP + Cytidine => ADP + CMP + H+  (cytosol)
   Genes: WP_010244167.1

55. Cytidine kinase (GTP) (CYTDK2), EC 2.7.1.48
   Cytidine + GTP => CMP + GDP + H+  (cytosol)
   Genes: WP_010244167.1

56. 5'-nucleotidase (AMP) (NTD7), EC 3.1.3.5
   AMP + H2O => Adenosine + Phosphate  (cytosol)
   Genes: WP_010245238.1

57. Adenosine kinase (ADNK1), EC 2.7.1.74
   Adenosine + ATP => ADP + AMP + H+  (cytosol)
   Genes: WP_010244361.1

58. Nucleoside-triphosphatase (GTP) (NTP3), EC 3.6.5.6
   GTP + H2O => GDP + H+ + Phosphate  (cytosol)
   Genes: WP_010244696.1

59. Nucleoside-triphosphatase (CTP) (NTP5), EC 3.6.1.5
   CTP + H2O => CDP + H+ + Phosphate  (cytosol)
   Genes: WP_010244696.1

60. Nucleoside triphosphate pyrophosphorylase (gtp) (NTPP2), EC 3.6.1.8
   GTP + H2O => GMP + H+ + Diphosphate  (cytosol)
   Genes: WP_010244342.1

61. Nucleoside triphosphate pyrophosphorylase (ctp) (NTPP4), EC 3.6.1.8
   CTP + H2O => CMP + H+ + Diphosphate  (cytosol)
   Genes: WP_010244342.1

62. Nucleoside triphosphate pyrophosphorylase (atp) (NTPP6), EC 3.6.1.8
   ATP + H2O => AMP + H+ + Diphosphate  (cytosol)
   Genes: WP_010244342.1

63. Ribonucleoside-diphosphate reductase (ADP) (RNDR1), EC 1.17.4.1
   ADP + Reduced thioredoxin => DADP + H2O + Oxidized thioredoxin  (cytosol)
   Genes: WP_010245271.1 and WP_010245274.1

64. Deoxyadenylate kinase (DADK), EC 2.7.4.3
   ATP + DAMP <=> ADP + DADP  (cytosol)
   Genes: WP_010242059.1 or WP_010244361.1

65. Ribonucleoside-diphosphate reductase (GDP) (RNDR2), EC 1.17.4.1
   GDP + Reduced thioredoxin => DGDP + H2O + Oxidized thioredoxin  (cytosol)
   Genes: WP_010245271.1 and WP_010245274.1

66. Deoxyguanylate kinase (dGMP:ATP) (DGK1), EC 2.7.4.8
   ATP + DGMP <=> ADP + DGDP  (cytosol)
   Genes: WP_010244730.1 or WP_010248380.1

67. Ribonucleoside-diphosphate reductase (GDP) (glutaredoxin) (RNDR2b)
   GDP + Glutaredoxin (reduced) => DGDP + Glutaredoxin (oxidized) + H2O  (cytosol)

68. Ribonucleoside-diphosphate reductase (UDP) (RNDR4), EC 1.17.4.1
   Reduced thioredoxin + UDP => DUDP + H2O + Oxidized thioredoxin  (cytosol)
   Genes: WP_010245271.1 and WP_010245274.1

69. Ribonucleoside triphosphate reductase  ATP (RNTR1), EC 1.17.4.2
   ATP + Reduced thioredoxin => DATP + H2O + Oxidized thioredoxin  (cytosol)
   Genes: WP_010246133.1

70. DATP amine hydrolysis (spontaneous) (DATPHs)
   DATP + H+ + H2O => DITP + Ammonium  (cytosol)
   Genes: none (spontaneous)

71. Nucleoside triphosphate pyrophosphorylase (ditp) (NTPP10), EC 3.6.1.66
   DITP + H2O => DIMP + H+ + Diphosphate  (cytosol)
   Genes: WP_010244342.1 or WP_010247159.1

72. 5'-nucleotidase (dIMP) (NTD12)
   DIMP + H2O => Deoxyinosine + Phosphate  (cytosol)
   Genes: WP_010245238.1

73. Nucleoside triphosphate pyrophosphorylase (datp) (NTPP5), EC 3.6.1.19
   DATP + H2O => DAMP + H+ + Diphosphate  (cytosol)
   Genes: WP_010244342.1

74. 5'-nucleotidase (dAMP) (NTD6), EC 3.1.3.89
   DAMP + H2O => Deoxyadenosine + Phosphate  (cytosol)
   Genes: WP_010245238.1

75. Ribonucleoside triphosphate reductase  GTP (RNTR2), EC 1.17.4.2
   GTP + Reduced thioredoxin => DGTP + H2O + Oxidized thioredoxin  (cytosol)
   Genes: WP_010246133.1

76. Nucleoside triphosphate pyrophosphorylase (dgtp) (NTPP1), EC 3.6.1.19
   DGTP + H2O => DGMP + H+ + Diphosphate  (cytosol)
   Genes: WP_010244342.1

77. 5'-nucleotidase (dGMP) (NTD8), EC 3.1.3.89
   DGMP + H2O => Deoxyguanosine + Phosphate  (cytosol)
   Genes: WP_010245238.1

78. Nucleoside triphosphate tripolyhydrolase (NTPTP1), EC 3.1.5.1
   DGTP + H2O => Deoxyguanosine + Inorganic triphosphate  (cytosol)
   Genes: WP_010244764.1

79. Ribonucleoside triphosphate reductase  CTP (RNTR3), EC 1.17.4.2
   CTP + Reduced thioredoxin => DCTP + H2O + Oxidized thioredoxin  (cytosol)
   Genes: WP_010246133.1

80. Nucleoside triphosphate pyrophosphorylase (dctp) (NTPP3), EC 3.6.1.65
   DCTP + H2O => DCMP + H+ + Diphosphate  (cytosol)
   Genes: WP_010244342.1

81. 5'-nucleotidase (dCMP) (NTD3), EC 3.1.3.89
   DCMP + H2O => Deoxycytidine + Phosphate  (cytosol)
   Genes: WP_010245238.1

82. Deoxycytidine deaminase (DCYTD), EC 3.5.4.5
   Deoxycytidine + H+ + H2O => Deoxyuridine + Ammonium  (cytosol)
   Genes: WP_010244783.1

Genes: WP_010245111.1, WP_010244361.1, WP_010244591.1, WP_010246825.1, WP_010244783.1, WP_010244167.1, WP_010242184.1, WP_010242059.1, WP_010244730.1, WP_010248380.1, WP_010242702.1, WP_010246970.1, WP_010242168.1, WP_010242169.1, WP_010242392.1, WP_010244328.1, WP_010243058.1, WP_010245238.1, WP_010244696.1, WP_010244342.1, WP_010247159.1, WP_010244764.1, WP_010245271.1, WP_010245274.1, WP_010246133.1, WP_010244513.1, WP_010242411.1, WP_010248147.1, WP_010242070.1